L-lysine degradation via saccharopine pathway in Gimesia aquarii

Class: Amino-acid degradation. Proteins placed by automatic annotation (unreviewed entries).

Sub-pathway: glutaryl-CoA from L-lysine
Step 6 of 6: dihydrolipoyllysine-residue succinyltransferase (EC 2.3.1.61). Genes: sucB (V202x_12450, A0A517WRJ9)
  N(6)-[(R)-dihydrolipoyl]-L-lysyl-[protein] + succinyl-CoA = N(6)-[(R)-S(8)-succinyldihydrolipoyl]-L-lysyl-[protein] + CoA [RHEA:15213]
